methylerythritol phosphate pathway I

Organism: Panicum virgatum
Source: SwitchgrassCyc enzyme list, placed on PMN pathways by enzyme name (computationally predicted pathway/genome database)

Reaction steps:
1. H+ + pyruvate + D-glyceraldehyde 3-phosphate => 1-deoxy-D-xylulose 5-phosphate + CO2 (EC 2.2.1.7; DXS-RXN)
   enzyme: 1-deoxy-D-xylulose-5-phosphate synthase, encoded by Pavir.4KG029100, Pavir.2KG103300, Pavir.3NG140939, Pavir.3KG128241, Pavir.2NG070200, Pavir.4NG041700
2. 1-deoxy-D-xylulose 5-phosphate + NADPH + H+ => 2-C-methyl-D-erythritol 4-phosphate + NADP+ (EC 1.1.1.267; DXPREDISOM-RXN)
   enzyme: 1-deoxy-D-xylulose 5-phosphate reductoisomerase, encoded by Pavir.2KG103300, Pavir.5NG144500, Pavir.5KG148000, Pavir.2NG070200
3. H+ + 2-C-methyl-D-erythritol 4-phosphate + CTP => 4-(cytidine 5'-diphospho)-2-C-methyl-D-erythritol + diphosphate (EC 2.7.7.60; 2.7.7.60-RXN)
   enzyme: 2-C-methyl-D-erythritol 4-phosphate cytidylyltransferase, encoded by Pavir.5NG110500, Pavir.5KG680800
4. 4-(cytidine 5'-diphospho)-2-C-methyl-D-erythritol + ATP => H+ + 2-phospho-4-(cytidine 5'-diphospho)-2-C-methyl-D-erythritol + ADP (EC 2.7.1.148; 2.7.1.148-RXN)
   enzyme: 4-(cytidine 5'-diphospho)-2-C-methyl-D-erythritol kinase, encoded by Pavir.5NG552500, Pavir.5KG585500
5. 2-phospho-4-(cytidine 5'-diphospho)-2-C-methyl-D-erythritol => 2-C-methyl-D-erythritol-2,4-cyclodiphosphate + CMP (EC 4.6.1.12; RXN0-302)
   enzyme: 2-C-methyl-D-erythritol 2,4-cyclodiphosphate synthase, encoded by Pavir.1NG423100, Pavir.1KG448500
6. 2-C-methyl-D-erythritol-2,4-cyclodiphosphate + a reduced flavodoxin => (E)-4-hydroxy-3-methylbut-2-en-1-yl diphosphate + an oxidized flavodoxin + H2O + H+ (EC 1.17.7.3; RXN-15878)
   no enzyme is linked to this step in the database
7. (E)-4-hydroxy-3-methylbut-2-en-1-yl diphosphate + 2 reduced ferredoxin [iron-sulfur] cluster + 2 H+ => 3-methylbut-3-en-1-yl diphosphate + 2 oxidized ferredoxin [iron-sulfur] cluster + H2O (EC 1.17.7.4; ISPH2-RXN)
   enzyme: isopentenyl-diphosphate:NAD(P)+ oxidoreductase, encoded by Pavir.9KG032709, Pavir.9NG118400
8. 3-methylbut-3-en-1-yl diphosphate <=> prenyl diphosphate (EC 5.3.3.2; IPPISOM-RXN)
   enzyme: isopentenyl-diphosphate Delta-isomerase, encoded by Pavir.2KG468100, Pavir.2KG188000, Pavir.3NG140904, Pavir.3KG126836, Pavir.1KG532000, Pavir.2NG525509, Pavir.2NG525506
9. (E)-4-hydroxy-3-methylbut-2-en-1-yl diphosphate + 2 reduced ferredoxin [iron-sulfur] cluster + 2 H+ => prenyl diphosphate + 2 oxidized ferredoxin [iron-sulfur] cluster + H2O (EC 1.17.7.4; RXN0-884)
   enzyme: dimethylallyl-diphosphate:NAD(P)+ oxidoreductase, encoded by Pavir.9KG032709, Pavir.9NG118400
   follows step 6

Genes (23): Pavir.4KG029100, Pavir.2KG103300, Pavir.3NG140939, Pavir.3KG128241, Pavir.2NG070200, Pavir.4NG041700, Pavir.5NG144500, Pavir.5KG148000, Pavir.5NG110500, Pavir.5KG680800, Pavir.5NG552500, Pavir.5KG585500, Pavir.1NG423100, Pavir.1KG448500, Pavir.9KG032709, Pavir.9NG118400, Pavir.2KG468100, Pavir.2KG188000, Pavir.3NG140904, Pavir.3KG126836, Pavir.1KG532000, Pavir.2NG525509, Pavir.2NG525506

Identifier: NONMEVIPP-PWY
Synonyms: nonmevalonate isopentenyl diphosphate biosynthesis; methylerythritol phosphate degradation; MEP degradation; deoxyxylulose phosphate pathway; DOXP pathway; Rohmer pathway; isopentenyl diphosphate biosynthesis -- mevalonate-independent; nonmevalonate isoprenoid pathway; MEP pathway
Pathway class: Methylerythritol Phosphate Pathways
Part of: superpathway of geranylgeranyl diphosphate biosynthesis II (via MEP)
Linked pathways: 3-methylbut-3-en-1-yl diphosphate -> geranyl diphosphate biosynthesis -> Polyprenyl Biosynthesis; prenyl diphosphate -> geranyl diphosphate biosynthesis; D-glyceraldehyde 3-phosphate -> Glycolysis; pyruvate -> Glycolysis
Evidence in the reference record: experimental

Summary (from the reference record of this pathway):
General Information: The biosynthesis of isopentenyl diphosphate (IPP) occurs via two distinct routes: the mevalonate pathway I (MVA pathway) and the methylerythritol phosphate pathway I (MEP pathway, this pathway). In the former, IPP is synthesized from the condensation of three acetyl-CoA molecules; in contrast, in the MEP pathway IPP is synthesized via the condensation of pyruvate and D-glyceraldehyde 3-phosphate. For many years, the MVA pathway was considered to be the sole source of IPP in all living organisms, however, several inconsistencies led to the discovery of the MEP pathway in bacteria and plants. In plants the MVA pathway is located in the cytosol whilst the MEP pathway is found in plastids. In addition to the plastids of plants, the MEP pathway is present in many bacteria. However, it is not present in mammals.
